L-histidine biosynthesis in Corticimicrobacter populi

Class: Amino-acid biosynthesis. Proteins placed by automatic annotation (unreviewed entries).

Sub-pathway: L-histidine from 5-phospho-alpha-D-ribose 1-diphosphate
Step 1 of 9: ATP phosphoribosyltransferase (EC 2.4.2.17). Genes: hisG (DD235_14745, A0A2V1JUF5)
  1-(5-phospho-beta-D-ribosyl)-ATP + diphosphate = 5-phospho-alpha-D-ribose 1-diphosphate + ATP [RHEA:18473]
Step 2 of 9: phosphoribosyl-ATP diphosphatase (EC 3.6.1.31). Genes: hisE (DD235_12180, A0A2V1JXC2)
  1-(5-phospho-beta-D-ribosyl)-ATP + H2O = 1-(5-phospho-beta-D-ribosyl)-5'-AMP + diphosphate + H(+) [RHEA:22828]
Step 3 of 9: phosphoribosyl-AMP cyclohydrolase (EC 3.5.4.19); phosphoribosyl-ATP diphosphatase (EC 3.6.1.31). Genes: hisI (DD235_12185, A0A2V1JVK4)
  1-(5-phospho-beta-D-ribosyl)-5'-AMP + H2O = 1-(5-phospho-beta-D-ribosyl)-5-[(5-phospho-beta-D-ribosylamino)methylideneamino]imidazole-4-carboxamide [RHEA:20049]
  1-(5-phospho-beta-D-ribosyl)-ATP + H2O = 1-(5-phospho-beta-D-ribosyl)-5'-AMP + diphosphate + H(+) [RHEA:22828]
Step 4 of 9: 1-(5-phosphoribosyl)-5-[(5-phosphoribosylamino)methylideneamino]imidazole-4-carboxamide isomerase (EC 5.3.1.16). Genes: hisA (DD235_12195, A0A2V1JXS0)
  1-(5-phospho-beta-D-ribosyl)-5-[(5-phospho-beta-D-ribosylamino)methylideneamino]imidazole-4-carboxamide = 5-[(5-phospho-1-deoxy-D-ribulos-1-ylimino)methylamino]-1-(5-phospho-beta-D-ribosyl)imidazole-4-carboxamide [RHEA:15469]
Step 5 of 9: imidazole glycerol-phosphate synthase (EC 4.3.2.10). Genes: DD235_12375 (A0A2V1JZU2), hisF (DD235_12190, A0A2V1K1Y1)
  5-[(5-phospho-1-deoxy-D-ribulos-1-ylimino)methylamino]-1-(5-phospho-beta-D-ribosyl)imidazole-4-carboxamide + L-glutamine = D-erythro-1-(imidazol-4-yl)glycerol 3-phosphate + 5-amino-1-(5-phospho-beta-D-ribosyl)imidazole-4-carboxamide + L-glutamate + H(+) [RHEA:24793]
Step 5 of 9: imidazole glycerol-phosphate synthase (EC 4.3.2.10); glutaminase (EC 3.5.1.2). Genes: hisH (DD235_12200, A0A2V1JVB6), hisH (DD235_12370, A0A2V1JVE2)
  5-[(5-phospho-1-deoxy-D-ribulos-1-ylimino)methylamino]-1-(5-phospho-beta-D-ribosyl)imidazole-4-carboxamide + L-glutamine = D-erythro-1-(imidazol-4-yl)glycerol 3-phosphate + 5-amino-1-(5-phospho-beta-D-ribosyl)imidazole-4-carboxamide + L-glutamate + H(+) [RHEA:24793]
  L-glutamine + H2O = L-glutamate + NH4(+) [RHEA:15889]
Step 6 of 9: imidazoleglycerol-phosphate dehydratase (EC 4.2.1.19). Genes: hisB (DD235_12205, A0A2V1K0I1)
  D-erythro-1-(imidazol-4-yl)glycerol 3-phosphate = 3-(imidazol-4-yl)-2-oxopropyl phosphate + H2O [RHEA:11040]
Step 7 of 9: histidinol-phosphate transaminase (EC 2.6.1.9). Genes: hisC (DD235_09730, A0A2V1JZR2)
  L-histidinol phosphate + 2-oxoglutarate = 3-(imidazol-4-yl)-2-oxopropyl phosphate + L-glutamate [RHEA:23744]
Step 9 of 9: histidinol dehydrogenase (EC 1.1.1.23). Genes: hisD (DD235_14750, A0A2V1JUF3)
  L-histidinol + 2 NAD(+) + H2O = L-histidine + 2 NADH + 3 H(+) [RHEA:20641]

Not placed at a step:
Other members. Genes: hisZ (DD235_01255, A0A2V1K2P2)
